Histidine metabolism in unclassified Prevotella (metagenomic species pangenome msp_1350)
Subsystem of Gut microbiome atlas model msp_1350, a genome-scale metabolic model of unclassified Prevotella (metagenomic species pangenome msp_1350). It holds 12 reactions.
The model file names no subsystems; reactions are grouped by the subsystem or pathway that their identifiers have in BiGG, VMH, KEGG or MetaCyc, so a group may be only a fragment of its pathway.

reaction | equation | compartment | EC | gene rule | PMID
rxn00789: 1-(5-Phospho-D-ribosyl)-ATP:pyrophosphate phosphoribosyl-transferase | ATP + PRPP → PPi + Phosphoribosyl-ATP | cytosol | 2.4.2.17 | - | -
rxn02834: Phosphoribosyl-ATP pyrophosphohydrolase | H2O + Phosphoribosyl-ATP → PPi + Phosphoribosyl-AMP | cytosol | 3.6.1.31 | - | -
rxn02835: 1-(5-phospho-D-ribosyl)-AMP 1,6-hydrolase | H2O + Phosphoribosyl-AMP ⇌ phosphoribosylformiminoaicar-phosphate | cytosol | 3.5.4.19 | - | -
rxn03175: N-(5'-Phospho-D-ribosylformimino)-5-amino-1- | phosphoribosylformiminoaicar-phosphate ⇌ phosphoribulosylformimino-AICAR-phosphate | cytosol | 5.3.1.16 | - | -
rxn03135: Imidazole-glycerol-3-phosphate synthase | L-Glutamine + phosphoribulosylformimino-AICAR-phosphate → L-Glutamate + H+ + D-erythro-imidazol-glycerol-phosphate + AICAR | cytosol | 2.4.2.-, 4.1.3.-, 4.3.2.10 | - | -
rxn01641: 5-Formiminotetrahydrofolate:L-glutamate N-formiminotransferase | L-Glutamate + 5-Formiminotetrahydrofolate ⇌ Tetrahydrofolate + N-Formimino-L-glutamate | cytosol | 2.1.2.5 | - | -
rxn02320: 5-Amino-2-oxopentanoate:2-oxoglutarate aminotransferase | 2-Oxoglutarate + L-histidinol-phosphate ⇌ L-Glutamate + imidazole acetol-phosphate | cytosol | 2.6.1.9 | - | -
rxn02473: D-erythro-1-(Imidazol-4-yl)glycerol 3-phosphate hydro-lyase | D-erythro-imidazol-glycerol-phosphate → H2O + imidazole acetol-phosphate | cytosol | 4.2.1.19 | - | -
rxn00867: L-Histidine ammonia-lyase | L-Histidine ⇌ NH3 + Urocanate | cytosol | 4.3.1.3 | - | -
rxn01642: 4-imidazolone-5-propanoate amidohydrolase | H2O + 4-Imidazolone-5-propanoate → N-Formimino-L-glutamate | cytosol | 3.5.2.7 | - | -
rxn02160: L-Histidinol-phosphate phosphohydrolase | H2O + L-histidinol-phosphate → Phosphate + H+ + L-Histidinol | cytosol | 3.1.3.15 | - | -
rxn02853: Imidazole acetaldehyde:NAD+ oxidoreductase | H2O + NAD + Imidazole acetaldehyde → NADH + 2 H+ + 4-Imidazoleacetate | cytosol | 1.2.1.3 | - | -